EMBL GEMs Acinetobacter larvae BRTC 1, a genome-scale metabolic model of Acinetobacter larvae BRTC 1: subsystems with one or two reactions
The model file names no subsystems; reactions are grouped by the subsystem or pathway that their identifiers have in BiGG, VMH, KEGG or MetaCyc, so a group may be only a fragment of its pathway.

Glycolysis
- ATP + 2 H+ + 2-Dehydro-D-gluconate → ADP + 6-Phospho-2-dehydro-D-gluconate in the cytosol. Dehydrogluconokinase (EC 2.7.1.13), no gene assigned.
- NADPH + 6-Phospho-2-dehydro-D-gluconate ⇌ 6-Phospho-D-gluconate + 2 H+ + NADP+ in the cytosol. Phosphogluconate 2 dehydrogenase (EC 1.1.1.43), encoded by WP_067559245.1.

Benzoate degradation
- CoA + 3-Oxoadipyl-CoA → Acetyl-CoA + Succinyl-CoA in the cytosol. 3-oxoadipyl-CoA thiolase (EC 2.3.1.174), encoded by WP_067559191.1.

Urea cycle and metabolism of amino groups
- 4-Aminobutanal + H2O + NADP+ → 4-Aminobutanoate + 2 H+ + NADPH in the cytosol. 4-Aminobutyraldehyde:NAD+ oxidoreductase (EC 1.2.1.3), encoded by WP_067555781.1.

Tyrosine metabolism
- 5-Carboxymethyl-2-hydroxymuconate → 5-Carboxy-2-oxohept-3-enedioate in the cytosol. 5 carboxymethyl 2 hydroxymuconate delta isomerase (EC 5.3.3.10), no gene assigned.
- 2-Hydroxyhepta-2-4-dienedioate ⇌ 2-Oxohept-3-ene-1,7-dioate in the cytosol. 2-hydroxyhepta-2,4-diene-1,7-dioate isomerase, encoded by WP_067557771.1.

Aminosugars metabolism
- N-Acetyl-D-glucosamine 6-phosphate ⇌ N-Acetyl-D-glucosamine 1-phosphate in the cytosol. Phosphoacetylglucosamine mutase (EC 5.4.2.3), no gene assigned.

Nucleotides and nucleic acids
- ATP + Deoxycytidine → ADP + DCMP + H+ in the cytosol. Deoxycytidine kinase (EC 2.7.1.145, 2.7.1.213, 2.7.1.74), no gene assigned.
- 2 H2O + O2 + Urate → Allantoin + CO2 + Hydrogen peroxide in the cytosol. Uricase (EC 1.7.3.3), encoded by WP_067553849.1.

Transport of unknown mechanism
- Acetamide [extracellular space] ⇌ Acetamide [cytosol]. Acetamide transport, extracellular, no gene assigned.

IMP Biosynthesis
- 5-amino-1-(5-phospho-D-ribosyl)imidazole + CO2 ⇌ 5-amino-1-(5-phospho-D-ribosyl)imidazole-4-carboxylate + H+ in the cytosol. Phosphoribosylaminoimidazole carboxylase (EC 4.1.1.21), encoded by WP_067558505.1 and WP_067558510.1.

TCA cycle
- NAD+ + Dihydrolipoamide → H+ + NADH + Lipoamide in the cytosol. Pyruvate dehydrogenase (dihydrolipoamide dehydrogenase) reversible (EC 1.8.1.4), encoded by WP_067551249.1 or WP_067553300.1.
- 2-Oxoglutarate + H+ + Lipoamide ⇌ CO2 + S Succinyldihydrolipoamide in the cytosol. Oxoglutarate dehydrogenase (lipoamide) (EC 1.2.4.2), encoded by WP_099092622.1.

Redox Metabolism
- Formaldehyde + H2O + NAD+ → Formate + 2 H+ + NADH in the cytosol. Aldehyde dehydrogenase  formaldehyde  NAD (EC 1.2.1.46), encoded by WP_067556114.1.

Glycine, serine and threonine metabolism
- Betaine aldehyde + H2O + NAD+ → Glycine betaine + 2 H+ + NADH in the cytosol. Betaine-aldehyde dehydrogenase (EC 1.2.1.8), encoded by WP_067555695.1 or WP_067556114.1.
- L-Serine → H+ + Pyruvate + Ammonia in the cytosol. SER AL (EC 4.3.1.19), encoded by WP_067555121.1.

Alternate Carbon and Nitrogen source, Amines and Polyamines Metabolism
- Betaine aldehyde + H2O + NADP+ → Glycine betaine + 2 H+ + NADPH in the cytosol. Betaine-aldehyde dehydrogenase (EC 1.2.1.8), encoded by WP_067555695.1 or WP_067556114.1.
- H2O + Choline sulfate → Choline + H+ + Sulfate in the cytosol. CHOLINE-SULFATASE-RXN (EC 3.1.6.6), encoded by WP_099092651.1.

Other function
- Choline + FAD → Betaine aldehyde + FADH2 in the cytosol. Choline dehydrogenase  FAD dependent (EC 1.1.99.1), encoded by WP_067552984.1.

Transport, ABC system
- ATP [cytosol] + H2O [cytosol] + Choline sulfate [periplasm] → ADP [cytosol] + H+ [cytosol] + Phosphate [cytosol] + Choline sulfate [cytosol]. Choline sulfate ABC transporter, no gene assigned.

Aromatic Compound degradation
- P-Cresol [periplasm] ⇌ P-Cresol [extracellular space]. P-cresol transport vis diffusion (extra-organism to periplasm), encoded by WP_067556031.1.
- H2O + P-Cresol + 2 Periplasmic cytochromes c type oxidized → 2 H+ + 4-Hydroxy-benzyl alcohol + 2 Periplasmic cytochromes c type - reduced in the periplasm. P-cresol methylhydroxylase (membrane bound, enzyme), no gene assigned.

Putative Transporters
- Cyanate [extracellular space] + H+ [extracellular space] → Cyanate [cytosol] + H+ [cytosol]. Cyanate transport via proton symport, encoded by WP_081408689.1.
- H+ [extracellular space] + Phenylpropanoate [extracellular space] ⇌ H+ [cytosol] + Phenylpropanoate [cytosol]. 3-phenylpropionate transport via proton symport, reversible, encoded by WP_067553460.1.

Purine metabolism
- ATP + Deoxyadenosine → ADP + DAMP + H+ in the cytosol. Deoxyadenosine kinase (EC 2.7.1.76), no gene assigned.
- ATP + Deoxyguanosine → ADP + DGMP + H+ in the cytosol. Deoxyguanosine kinase (EC 2.7.1.113, 2.7.1.145, 2.7.1.74), no gene assigned.

Pyrimidine metabolism
- CTP + H+ + H2O → Ammonium + UTP in the cytosol. DCTP deaminase (EC 3.5.4.13), encoded by WP_067552379.1.
- ITP + Uridine → H+ + IDP + UMP in the cytosol. Uridine kinase (ITP:Uridine) (EC 2.7.1.48), no gene assigned.

Riboflavin metabolism
- GTP + 3 H2O → Formate + 2 H+ + Diphosphate + 2 5 Diamino 6 hydroxy 4 5 phosphoribosylamino pyrimidine in the cytosol. GTP cyclohydrolase II, encoded by WP_067551883.1 or WP_067558831.1.
- H+ + H2O + 2 5 Diamino 6 hydroxy 4 5 phosphoribosylamino pyrimidine → 5-Amino-6-(5'-phosphoribosylamino)uracil + Ammonium in the cytosol. Diaminohydroxyphosphoribosylaminopyrimidine deaminase, encoded by WP_067558324.1.

Valine, leucine and isoleucine degradation
- H2O + 2-Methylprop-2-enoyl-CoA → (S)-3-Hydroxyisobutyryl-CoA in the cytosol. 3-hydroxyacyl-CoA dehydratase (3-hydroxyisobutyryl-CoA) (mitochondria) (EC 4.2.1.17), no gene assigned.

Methane metabolism
- Formate + NAD+ → CO2 + NADH in the cytosol. Formate dehydrogenase (EC 1.2.1.2), encoded by WP_067555279.1 and WP_067559456.1.

Energy Metabolism
- 2 Fe3+ [extracellular space] + Ubiquinol [cytosol] → 2 Fe2+ [extracellular space] + 2 H+ [extracellular space] + Ubiquinone [cytosol]. Quinon:iron(III) oxidoreductase, no gene assigned.

Membrane bioenergetics
- FMN + H+ + NADPH → NADP+ + Flavin mononucleotide reduced in the cytosol. FMN reductase  NADPH dependent, no gene assigned.

Galactose metabolism
- H2O + Tryptophanyl-beta-D-glucuronide → D-Glucuronate + H+ + L-Tryptophan in the cytosol. Beta-glucuronidase (tryptophanyl), no gene assigned.
- L-Tryptophan + UDP-D-glucuronate ⇌ UDP + Tryptophanyl-beta-D-glucuronide in the cytosol. Glucuronosyltransferase (tryptophanyl), no gene assigned.

Glycerolipid metabolism
- D-Glyceraldehyde + H2O + NAD+ → (R)-Glycerate + 2 H+ + NADH in the cytosol. D-Glyceraldehyde dehydrogenase (EC 1.2.1.3), encoded by WP_067555781.1 or WP_067556114.1.

Glyoxylate Metabolism
- Glyoxylate + H+ + NADH → Glycolate + NAD+ in the cytosol. Glycolate dehydrogenase (NAD) (EC 1.1.1.79), encoded by WP_067559245.1.
- Glyoxylate + H+ + NADPH → Glycolate + NADP+ in the cytosol. Glycolate dehydrogenase (NADP) (EC 1.1.1.79), encoded by WP_067559245.1.

Glutathione metabolism
- 2 Reduced glutathione + Hydrogen peroxide → Oxidized glutathione + 2 H2O in the cytosol. Glutathione peridoxase (EC 1.11.1.9), encoded by WP_067554910.1 or WP_067557994.1.

Terpenoid backbone biosynthesis
- Hydroxymethylglutaryl CoA → Acetoacetate + Acetyl-CoA in the cytosol. Hydroxymethylglutaryl-CoA lyase (EC 4.1.3.4), encoded by WP_067558750.1.

Channel-type facilitator
- Potassium [cytosol] + H+ [extracellular space] → H+ [cytosol] + Potassium [extracellular space]. Potassium transport out via proton antiport, encoded by WP_067557572.1 or WP_067557576.1 or WP_067557582.1 or WP_067557585.1.
- Nitrite [cytosol] → Nitrite [extracellular space]. Nitrite transport, extracellular, encoded by WP_067554755.1.

Nucleotide Metabolism
- H+ + H2O + 5-Methylcytosine ⇌ Ammonium + Thymine in the cytosol. 5-Methylcytosine aminohydrolase (EC 3.5.4.1), encoded by WP_099092624.1.

Polyprenyl Metabolism
- 2-C-methyl-D-erythritol 2,4-cyclodiphosphate + H+ → 1-hydroxy-2-methyl-2-(E)-butenyl 4-diphosphate + H2O in the cytosol. 2C-methyl-D-erythritol 2,4 cyclodiphosphate dehydratase, encoded by WP_067557389.1.

1 2 Propanediol Catabolism
- CoA + NAD+ + Propanal ⇌ H+ + NADH + Propanoyl-CoA in the cytosol. Methylmalonate-semialdehyde dehydrogenase (propanol) (EC 1.2.1.87), no gene assigned.

Propanoate metabolism
- CoA + NAD+ + (S)-Methylmalonate semialdehyde → CO2 + NADH + Propanoyl-CoA in the cytosol. (S)-Methylmalonate semialdehyde:NAD+ oxidoreductase (CoA-propanoylating) (EC 1.2.1.27), encoded by WP_081408676.1 or WP_099092653.1.

Other
- H+ + Ammonia ⇌ Ammonium in the cytosol. Ammomnium proton dissociation, spontaneous (no gene).

Biomass and maintenance functions
- ATP + H2O → ADP + H+ + Phosphate in the cytosol. Nucleoside-triphosphatase (ATP) (EC 3.6.4.9), encoded by WP_067551099.1 or WP_067553184.1 or WP_067553707.1 or WP_067557172.1.
- ATP + H2O → ADP + H+ + Phosphate in the cytosol. ATP maintenance requirement (EC 3.6.1.15, 3.6.1.3, 3.6.1.5), spontaneous (no gene).

Nitrite metabolism
- Nitrate + Reduced thioredoxin → H2O + Nitrite + Oxidized thioredoxin in the cytosol. NTRARz, encoded by WP_067555491.1.

Central Metabolism
- Acetoacetate + Succinyl-CoA → Acetoacetyl-CoA + Succinate in the cytosol. 3-oxoacid CoA-transferase (Succinyl-CoA: acetoacetate) (EC 2.8.3.5), encoded by WP_067553341.1 or WP_067553343.1 or (WP_067553341.1 and WP_067553343.1).

Amino Acid Metabolism
- N2-Acetyl-L-ornithine + L-Glutamate ⇌ N-Acetyl-L-glutamate + Ornithine in the cytosol. Ornithine transacetylase (EC 2.3.1.35), encoded by WP_067555836.1 or WP_067557266.1.
- L-Homoserine + O-Phospho-L-serine → O-Phospho-L-homoserine + L-Serine in the cytosol. Phosphoserine:homoserine phosphotransferase, encoded by WP_067555630.1.

Gluconeogenesis
- H+ + Pyruvate + Lipoamide → CO2 + S-Acetyldihydrolipoamide in the cytosol. Pyruvate dehydrogenase (lipoamide) (EC 1.2.4.1), encoded by WP_067551249.1 or WP_067553247.1 or WP_067558400.1.
- CoA + S-Acetyldihydrolipoamide ⇌ Acetyl-CoA + Dihydrolipoamide in the cytosol. Pyruvate dehydrogenase (dihydrolipoamide) reversible (EC 2.3.1.12), encoded by WP_067558396.1.

Respiration
- ATP + Diphosphate → ADP + Inorganic triphosphate in the cytosol. Polyphosphate kinase, encoded by WP_067556734.1 or WP_081408721.1.
- ATP + Phosphate → ADP + Diphosphate in the cytosol. Polyphosphate kinase, encoded by WP_081408721.1.

Vitamin B6 metabolism
- O2 + Pyridoxine → Hydrogen peroxide + Pyridoxal in the cytosol. Pyridoxine oxidase (EC 1.4.3.5), encoded by WP_067558380.1.

Pyridoxine Metabolism
- 2 Hydrogen peroxide + Pyridoxamine → 2 H2O + Ammonium + 0.5 O2 + Pyridoxal in the cytosol. Pyridoxal oxidase (EC 1.4.3.5), encoded by WP_067558380.1.

Amino acids and related molecules
- L-Cysteate → CO2 + Taurine in the cytosol. Sulfinoalanine decarboxylase (EC 4.1.1.15, 4.1.1.29), no gene assigned.

Fructose and mannose metabolism
- NAD+ + D-Sorbitol → D-Fructose + H+ + NADH in the cytosol. D sorbitol dehydrogenase  D fructose producing (EC 1.1.1.15), no gene assigned.

Secondary transporters
- H+ [extracellular space] + D-Sorbitol [extracellular space] → H+ [cytosol] + D-Sorbitol [cytosol]. D sorbitol transport in via proton symport, encoded by WP_067552264.1.

Cofactor Metabolism
- Isochorismate + Succinic semialdehyde → 2-Succinyl-6-hydroxy-2,4-cyclohexadiene-1-carboxylate + Pyruvate in the cytosol. SHCHCS, no gene assigned.

Oxidoreduction of electron transfer metabolites
- H+ + NADPH + Succinyl-CoA ⇌ CoA + NADP+ + Succinic semialdehyde in the cytosol. Succinyl-coA reductase (NADPH) (EC 1.2.1.76), encoded by WP_067553245.1.

FUM transport
- Succinate [cytosol] + Fumarate [extracellular space] ⇌ Fumarate [cytosol] + Succinate [extracellular space]. Succinate:fumarate antiporter, no gene assigned.

Cofactor and Prosthetic Group Metabolism
- Hydrogen peroxide + Reduced thioredoxin → 2 H2O + Oxidized thioredoxin in the cytosol. Hydrogen peroxide reductase (thioredoxin) (EC 1.11.1.16), encoded by WP_067557994.1 or (WP_067552471.1 and WP_067556905.1) or (WP_067552471.1 and WP_067556952.1) or (WP_067553066.1 and WP_067556952.1).

Thiamine metabolism
- H2O + Thiamin → 4-Amino-5-hydroxymethyl-2-methylpyrimidine + 4-Methyl-5-(2-hydroxyethyl)-thiazole + H+ in the cytosol. Thiaminase (EC 3.5.99.2), encoded by WP_067557924.1.

Tryptophan metabolism
- 2-Oxoglutarate + L-Tryptophan ⇌ L-Glutamate + Indolepyruvate in the cytosol. Tryptophan transaminase (EC 2.6.1.27), encoded by WP_067556191.1 or WP_067556307.1 or WP_067556886.1 or WP_067558638.1 or WP_067558693.1.

Aminosugar metabolism
- H2O + UDP-N-acetyl-D-glucosamine → N-Acetyl-D-mannosamine + H+ + UDP in the cytosol. UDP-N-acetyl-D-glucosamine 2-epimerase (Hydrolysis) (EC 5.1.3.7), encoded by WP_067552581.1.